Organism: Mus musculus (translated from human by orthology)

Regulation collected from pathway and interaction resources:
- Rcan1 (Calcipressin-1) inhibits [this gene product] [ELM, HINT, HPRD, Lit-BM-17, SIGNOR, SPIKE; PMID 32936779, 10861295, 33961781, 12063245, 23118980, 26186194, 12554096]
- Calm1 (Calmodulin-1) activates [this gene product] [HINT, SIGNOR, Wang; PMID 18384083, 19404396, 25144868, 33961781, 35271311, 11796223]
- Casp3 (Caspase-3) activates [this gene product] [HPRD, SPIKE, Wang; PMID 11478781, 16189514]
- Prkcz (Protein kinase C zeta type) acts on [this gene product] [HPRD, PhosphoPoint, SPIKE; PMID 12021260, 16189514]
- Sod1 (Superoxide dismutase [Cu-Zn]) activates [this gene product] [HPRD, KEGG, SPIKE; PMID 11513882, 16189514]
- Eif2ak3 inhibits [this gene product] [SIGNOR; PMID 20700529]
- Fkbp4 (Peptidyl-prolyl cis-trans isomerase FKBP4) inhibits [this gene product] [SPIKE; PMID 20489733]
- Trim63 inhibits [this gene product] [SIGNOR; PMID 24526353]
- Signalling regulators without a cited paper, each activates [this gene product]: Calm4, Calm5, Calml3, Camk2b, Glmn, Mtor, Myb, Plcg2 [Wang]; Plcg1 [KEGG, Wang]
- Creb1 (Cyclic AMP-responsive element-binding protein 1) induces transcription of [this gene product] [NTNU.Curated, Pavlidis2021, ReMap, DoRothEA confidence D; PMID 18819928, 19632997]
- Foxp3 (Forkhead box protein P3) regulates transcription of [this gene product] [HTRIdb; PMID 20554955]
- Srf (Serum response factor) induces transcription of [this gene product] [NTNU.Curated, Pavlidis2021; PMID 19542562]
- Tal1 (T-cell acute lymphocytic leukemia protein 1 homolog) induces transcription of [this gene product] [DoRothEA-A, HOCOMOCO, HTRI, HTRIdb, PAZAR, DoRothEA confidence A; PMID 20028976]
- Phosphorylation at Ser411 by Camk2d [PhosphoSite]
- Binding partners, no direction known: Abl1 [DOMINO, SPIKE; PMID 17474147]; Armt1 [HuRI, IntAct; PMID 32296183]; Bcl2 [BioGRID, HPRD, SPIKE; PMID 9109491, 7593193]; Clmb [HPRD, HuRI, IntAct, SPIKE; PMID 16189514, 25416956]; Fkbp1a [HPRD, SPIKE, Wang; PMID 7543369, 8524402, 16189514]; Fkbp8 [HPRD, InnateDB, SPIKE; PMID 12510191, 15757646, 16189514]; Gab2 [NetPath, SPIKE; PMID 18586679]; Grb2 [HINT, IntAct, Lit-BM-17, SPIKE; PMID 12577067, 17474147, 21900206, 17145710]; Myoz2 [HPRD, SPIKE; PMID 11842093, 16189514]; Plcb1 [KEGG, Wang]; Ppia [HINT, SPIKE; PMID 12218175, 12357034, 16189514]; [this gene product] [HINT, HPRD, NetPath; PMID 17498738, 18384083, 19404396, 22343722, 26248042, 12574411, 18586679]; Ppp3r1 [DIP, HINT, HPRD, HuRI, IntAct, Lit-BM-17, SPIKE, Wang; PMID 22343722, 23468591, 24954618, 12218175, 12357034, 17498738, 19896943, 26871637, 27974827, 31375679, 33961781, 37398436, 8524402, 11439183, 25416956, 32296183, 32814053, 26186194, 15865209, 16189514]; Ppp3r2 [HINT, HuRI; PMID 33961781]; Rcan2 [BioGRID, HINT, HPRD; PMID 12102656, 33961781, 10861295]; Tns4 [HINT, HuRI; PMID 33961781]; Trim72 [BioGRID, HuRI; PMID 35324524]

Target: Ppp3ca
Identifier: P63328
Protein name: Protein phosphatase 3 catalytic subunit alpha